Thiamine diphosphate biosynthesis in Geodermatophilus pulveris

Class: Cofactor biosynthesis. Proteins placed by automatic annotation (unreviewed entries).

Sub-pathway: 4-amino-2-methyl-5-diphosphomethylpyrimidine from 5-amino-1-(5-phospho-D-ribosyl)imidazole
Step 2 of 3: hydroxymethylpyrimidine kinase (EC 2.7.1.49); phosphooxymethylpyrimidine kinase (EC 2.7.4.7). Genes: SAMN06893096_105210 (A0A239FRH7)
  4-amino-5-hydroxymethyl-2-methylpyrimidine + ATP = 4-amino-2-methyl-5-(phosphooxymethyl)pyrimidine + ADP + H(+) [RHEA:23096]
  4-amino-2-methyl-5-(phosphooxymethyl)pyrimidine + ATP = 4-amino-2-methyl-5-(diphosphooxymethyl)pyrimidine + ADP [RHEA:19893]

Sub-pathway: 4-methyl-5-(2-phosphoethyl)-thiazole from 5-(2-hydroxyethyl)-4-methylthiazole
Step 1 of 1: hydroxyethylthiazole kinase (EC 2.7.1.50). Genes: thiM (SAMN06893096_105212, A0A239FR30)
  5-(2-hydroxyethyl)-4-methylthiazole + ATP = 4-methyl-5-(2-phosphooxyethyl)-thiazole + ADP + H(+) [RHEA:24212]

Sub-pathway: thiamine phosphate from 4-amino-2-methyl-5-diphosphomethylpyrimidine and 4-methyl-5-(2-phosphoethyl)-thiazole
Step 1 of 1: thiamine phosphate synthase (EC 2.5.1.3). Genes: thiE (SAMN06893096_105211, A0A239FQ92)
  4-methyl-5-(2-phosphooxyethyl)-thiazole + 4-amino-2-methyl-5-(diphosphooxymethyl)pyrimidine + H(+) = thiamine phosphate + diphosphate [RHEA:22328]
  2-(2-carboxy-4-methylthiazol-5-yl)ethyl phosphate + 4-amino-2-methyl-5-(diphosphooxymethyl)pyrimidine + 2 H(+) = thiamine phosphate + CO2 + diphosphate [RHEA:47848]
  2-[(2R,5Z)-2-carboxy-4-methylthiazol-5(2H)-ylidene]ethyl phosphate + 4-amino-2-methyl-5-(diphosphooxymethyl)pyrimidine + 2 H(+) = thiamine phosphate + CO2 + diphosphate [RHEA:47844]

Sub-pathway: thiamine diphosphate from thiamine phosphate
Step 1 of 1: thiamine-phosphate kinase (EC 2.7.4.16). Genes: thiL (SAMN06893096_101621, A0A239BFW1)
  thiamine phosphate + ATP = thiamine diphosphate + ADP [RHEA:15913]

Not placed at a step:
Member: glycine oxidase (EC 1.4.3.19). Genes: SAMN06893096_10587 (A0A239FHG8)
  glycine + O2 + H2O = glyoxylate + H2O2 + NH4(+) [RHEA:11532]
Member: thiazole synthase (EC 2.8.1.10). Genes: thiG (SAMN06893096_10589, A0A239FHM6)
  [ThiS sulfur-carrier protein]-C-terminal-Gly-aminoethanethioate + 2-iminoacetate + 1-deoxy-D-xylulose 5-phosphate = [ThiS sulfur-carrier protein]-C-terminal Gly-Gly + 2-[(2R,5Z)-2-carboxy-4-methylthiazol-5(2H)-ylidene]ethyl phosphate + 2 H2O + H(+) [RHEA:26297]
Member: aminopyrimidine aminohydrolase (EC 3.5.99.2). Genes: SAMN06893096_10584 (A0A239FJ96)
  4-amino-5-aminomethyl-2-methylpyrimidine + H2O = 4-amino-5-hydroxymethyl-2-methylpyrimidine + NH4(+) [RHEA:31799]
  thiamine + H2O = 5-(2-hydroxyethyl)-4-methylthiazole + 4-amino-5-hydroxymethyl-2-methylpyrimidine + H(+) [RHEA:17509]
